Pathway: pentose phosphate pathway - non-oxidative phase
Species: Heterocephalus glaber
Database: Rat Genome Database Pathway Ontology annotations
Description: The non-oxidative (circular) phase of the pentose phosphate pathway involves conversion of ribulose-5-phosphate to ribose-5-phosphate, important in the synthesis of nucleotides and nucleic acids, or of 3 or 6 carbon sugars.
Identifier: PW:0000574
Parent terms: part of pentose phosphate pathway
Evidence codes: ISO sequence orthology

Genes annotated directly (4):
- Rpe (ribulose-5-phosphate-3-epimerase): ISO PMID:12721358
- Rpia (ribose 5-phosphate isomerase A): ISO PMID:12721358
- Taldo1 (transaldolase 1): ISO PMID:12721358
- Tkt (transketolase): ISO PMID:12721358; ISO PMID:9924800
